Thiamine diphosphate biosynthesis in Candidatus Methanomethylophilus alvi Mx1201

Class: Cofactor biosynthesis. Proteins placed by automatic annotation (unreviewed entries).

Sub-pathway: 4-methyl-5-(2-phosphoethyl)-thiazole from 5-(2-hydroxyethyl)-4-methylthiazole
Step 1 of 1: hydroxyethylthiazole kinase (EC 2.7.1.50). Genes: thiM (MMALV_06040, M9SD47)
  5-(2-hydroxyethyl)-4-methylthiazole + ATP = 4-methyl-5-(2-phosphooxyethyl)-thiazole + ADP + H(+) [RHEA:24212]

Sub-pathway: thiamine phosphate from 4-amino-2-methyl-5-diphosphomethylpyrimidine and 4-methyl-5-(2-phosphoethyl)-thiazole
Step 1 of 1: thiamine phosphate synthase (EC 2.5.1.3). Genes: thiE (MMALV_06030, M9SC54)
  2-(2-carboxy-4-methylthiazol-5-yl)ethyl phosphate + 4-amino-2-methyl-5-(diphosphooxymethyl)pyrimidine + 2 H(+) = thiamine phosphate + CO2 + diphosphate [RHEA:47848]
  4-methyl-5-(2-phosphooxyethyl)-thiazole + 4-amino-2-methyl-5-(diphosphooxymethyl)pyrimidine + H(+) = thiamine phosphate + diphosphate [RHEA:22328]
  2-[(2R,5Z)-2-carboxy-4-methylthiazol-5(2H)-ylidene]ethyl phosphate + 4-amino-2-methyl-5-(diphosphooxymethyl)pyrimidine + 2 H(+) = thiamine phosphate + CO2 + diphosphate [RHEA:47844]

Sub-pathway: thiamine diphosphate from thiamine phosphate
Step 1 of 1: thiamine-phosphate kinase (EC 2.7.4.16). Genes: thiL (MMALV_14950, M9SJE7)
  thiamine phosphate + ATP = thiamine diphosphate + ADP [RHEA:15913]

Not placed at a step:
Member: phosphomethylpyrimidine synthase (EC 4.1.99.17). Genes: thiC (MMALV_16700, M9SK13)
  5-amino-1-(5-phospho-beta-D-ribosyl)imidazole + S-adenosyl-L-methionine = 4-amino-2-methyl-5-(phosphooxymethyl)pyrimidine + CO + 5'-deoxyadenosine + formate + L-methionine + 3 H(+) [RHEA:24840]
